Arginine degradation

Organism: Synechocystis sp. PCC 6803
Source: Plant Reactome R-SPC-1119289; GO: obsolete L-arginine catabolic process to proline via ornithine (GO:0010121)

Inferred computationally, by protein orthology, from the curated rice pathway; names of forms and residue numbers follow that pathway's proteins.

Part of: Amino acid biosynthesis

Steps (the source gives no order):

(1) Conversion of arginine to ornithine
Inputs: H2O + L-Arg
Outputs: Urea + L-Orn
Location: mitochondrial matrix
Enzyme or catalyst: Homologues of Arginase, arginase activity (EC 3.5.3.1)
Where:
  L-Arg = L-argininium(1+)
  L-Orn = L-ornithinium(1+)
  Homologues of Arginase = any of gdmH, speB1
Follows, from another pathway: Synthesis of Arginine from L-argininosuccinate (in Citrulline-nitric oxide cycle)

(2) Conversion of P5C to L-Pro
Inputs: 1PYR-5COOH + NAD(P)H + H+
Outputs: L-Pro + NAD(P)+
Location: cytosol
Enzyme or catalyst: proC, pyrroline-5-carboxylate reductase activity (EC 1.5.1.2)
Where:
  1PYR-5COOH = (S)-1-pyrroline-5-carboxylate
  L-Pro = L-proline zwitterion

Participating genes (3): gdmH, proC, speB1